Organism: Acetobacter vaccinii. Proteins placed by automatic annotation (unreviewed entries).

Member: 3-deoxy-8-phosphooctulonate synthase (EC 2.5.1.55). Genes: kdsA (FLP30_11730, A0A5C1YRT5)
  D-arabinose 5-phosphate + phosphoenolpyruvate + H2O = 3-deoxy-alpha-D-manno-2-octulosonate-8-phosphate + phosphate [RHEA:14053]

Pathway: lipopolysaccharide biosynthesis (bacterial outer membrane biogenesis) in Acetobacter vaccinii.
